Yersinia pestis CO92: transport reactions (part 4 of 4)

Source: YPES214092Cyc

Reactions (part 4 of 4):
- ATP [in] + β-D-galactose [out] + H2O [in] => ADP [in] + phosphate [in] + β-D-galactose [in] + H+ [in] (EC 3.6.3.17; ABC-18-RXN)
   enzyme: L-arabinose transporter ATP-binding protein, encoded by araG (YPO2256)
   enzyme: L-arabinose transporter permease, encoded by araH (YPO2257)
- a [PTS enzyme I]-Nπ-phospho-L-histidine [in] + β-D-cellobiose [out] => β-D-cellobiose 6'-phosphate [in] + a [PTS enzyme I]-L-histidine [in] (EC 2.7.1.69; RXN-15161)
   enzyme: PTS system N-acetylglucosamine-specific transporter subunit IIABC, encoded by nagE (YPO2628)
   enzyme: bifunctional PTS system fructose-specific transporter subunit IIA/HPr protein, encoded by fruB (YPO1298)
   enzyme: PTS system glucose-specific transporter subunits IIBC, encoded by ptsG (YPO1608)
   enzyme: PTS system transporter subunit IIA-like nitrogen-regulatory protein PtsN, encoded by ptsN (YPO3585)
   enzyme: PTS system fructose-family transporter subunit IIB, encoded by YPO0402
   enzyme: PTS system fructose-specific transporter subunits IIBC, encoded by fruA (YPO1300)
   enzyme: PTS system N,N'-diacetylchitobiose-specific transporter subunit IIB, encoded by celA (YPO2678)
   enzyme: PTS system glucose-specific transporter subunit, encoded by crr (YPO2995)
   enzyme: PTS system trehalose(maltose)-specific transporter subunits IIBC, encoded by treB (YPO3697)
   enzyme: PTS system fructose-family transporter subunit IIC, encoded by YPO0404
   enzyme: PTS system mannose-specific transporter subunit IIAB, encoded by gptB (YPO1758)
   enzyme: PTS system mannitol-specific transporter subunit IIABC, encoded by mtlA (YPO4068)
   enzyme: PTS system N,N'-diacetylchitobiose-specific transporter subunit IIA, encoded by celC (YPO2680)
- taurine [out] + ATP [in] + H2O [in] <=> taurine [in] + ADP [in] + phosphate [in] + H+ [in] (EC 3.6.3.36; 3.6.3.36-RXN)
   enzyme: taurine transporter ATP-binding protein, encoded by tauB (YPO0183)
- a [PTS enzyme I]-Nπ-phospho-L-histidine [in] + D-mannose [out] => D-mannose 6-phosphate [in] + a [PTS enzyme I]-L-histidine [in] (EC 2.7.1.69; RXN-15087)
   enzyme: bifunctional PTS system fructose-specific transporter subunit IIA/HPr protein, encoded by fruB (YPO1298)
   enzyme: PTS system fructose-specific transporter subunits IIBC, encoded by fruA (YPO1300)
   enzyme: PTS system trehalose(maltose)-specific transporter subunits IIBC, encoded by treB (YPO3697)
   enzyme: PTS system mannitol-specific transporter subunit IIABC, encoded by mtlA (YPO4068)
   enzyme: PTS system N,N'-diacetylchitobiose-specific transporter subunit IIA, encoded by celC (YPO2680)
   enzyme: PTS system glucose-specific transporter subunits IIBC, encoded by ptsG (YPO1608)
   enzyme: PTS system glucose-specific transporter subunit, encoded by crr (YPO2995)
   enzyme: PTS system transporter subunit IIA-like nitrogen-regulatory protein PtsN, encoded by ptsN (YPO3585)
   enzyme: PTS system mannose-specific transporter subunit IIAB, encoded by gptB (YPO1758)
   enzyme: PTS system fructose-family transporter subunit IIC, encoded by YPO0404
   enzyme: PTS system N-acetylglucosamine-specific transporter subunit IIABC, encoded by nagE (YPO2628)
   enzyme: PTS system fructose-family transporter subunit IIB, encoded by YPO0402
   enzyme: PTS system N,N'-diacetylchitobiose-specific transporter subunit IIB, encoded by celA (YPO2678)
- a [PTS enzyme I]-Nπ-phospho-L-histidine [in] + α-D-glucose [out] => α-D-glucose 6-phosphate [in] + a [PTS enzyme I]-L-histidine [in] (EC 2.7.1.69; RXN-15145)
   enzyme: PTS system fructose-specific transporter subunits IIBC, encoded by fruA (YPO1300)
   enzyme: PTS system N,N'-diacetylchitobiose-specific transporter subunit IIA, encoded by celC (YPO2680)
   enzyme: PTS system fructose-family transporter subunit IIB, encoded by YPO0402
   enzyme: PTS system fructose-family transporter subunit IIC, encoded by YPO0404
   enzyme: PTS system N-acetylglucosamine-specific transporter subunit IIABC, encoded by nagE (YPO2628)
   enzyme: PTS system trehalose(maltose)-specific transporter subunits IIBC, encoded by treB (YPO3697)
   enzyme: PTS system glucose-specific transporter subunits IIBC, encoded by ptsG (YPO1608)
   enzyme: PTS system mannose-specific transporter subunit IIAB, encoded by gptB (YPO1758)
   enzyme: PTS system transporter subunit IIA-like nitrogen-regulatory protein PtsN, encoded by ptsN (YPO3585)
   enzyme: bifunctional PTS system fructose-specific transporter subunit IIA/HPr protein, encoded by fruB (YPO1298)
   enzyme: PTS system N,N'-diacetylchitobiose-specific transporter subunit IIB, encoded by celA (YPO2678)
   enzyme: PTS system glucose-specific transporter subunit, encoded by crr (YPO2995)
   enzyme: PTS system mannitol-specific transporter subunit IIABC, encoded by mtlA (YPO4068)
- a [PTS enzyme I]-Nπ-phospho-L-histidine [in] + trehalose [out] => D-trehalose 6-phosphate [in] + a [PTS enzyme I]-L-histidine [in] (EC 2.7.1.69; RXN-15095)
   enzyme: PTS system glucose-specific transporter subunit, encoded by crr (YPO2995)
   enzyme: PTS system N,N'-diacetylchitobiose-specific transporter subunit IIB, encoded by celA (YPO2678)
   enzyme: PTS system N,N'-diacetylchitobiose-specific transporter subunit IIA, encoded by celC (YPO2680)
   enzyme: PTS system glucose-specific transporter subunits IIBC, encoded by ptsG (YPO1608)
   enzyme: PTS system fructose-family transporter subunit IIC, encoded by YPO0404
   enzyme: PTS system mannitol-specific transporter subunit IIABC, encoded by mtlA (YPO4068)
   enzyme: PTS system N-acetylglucosamine-specific transporter subunit IIABC, encoded by nagE (YPO2628)
   enzyme: PTS system transporter subunit IIA-like nitrogen-regulatory protein PtsN, encoded by ptsN (YPO3585)
   enzyme: PTS system mannose-specific transporter subunit IIAB, encoded by gptB (YPO1758)
   enzyme: PTS system fructose-specific transporter subunits IIBC, encoded by fruA (YPO1300)
   enzyme: PTS system trehalose(maltose)-specific transporter subunits IIBC, encoded by treB (YPO3697)
   enzyme: bifunctional PTS system fructose-specific transporter subunit IIA/HPr protein, encoded by fruB (YPO1298)
   enzyme: PTS system fructose-family transporter subunit IIB, encoded by YPO0402
- ATP [in] + H2O [in] + D-xylose [out] => ADP [in] + phosphate [in] + H+ [in] + D-xylose [in] (EC 3.6.3.17; ABC-33-RXN)
   enzyme: L-arabinose transporter ATP-binding protein, encoded by araG (YPO2256)
   enzyme: L-arabinose transporter permease, encoded by araH (YPO2257)
- a [PTS enzyme I]-Nπ-phospho-L-histidine [in] + lactose [out] => lactose 6'-phosphate [in] + a [PTS enzyme I]-L-histidine [in] (EC 2.7.1.69; RXN-15085)
   enzyme: PTS system fructose-family transporter subunit IIC, encoded by YPO0404
   enzyme: PTS system N-acetylglucosamine-specific transporter subunit IIABC, encoded by nagE (YPO2628)
   enzyme: bifunctional PTS system fructose-specific transporter subunit IIA/HPr protein, encoded by fruB (YPO1298)
   enzyme: PTS system fructose-family transporter subunit IIB, encoded by YPO0402
   enzyme: PTS system N,N'-diacetylchitobiose-specific transporter subunit IIA, encoded by celC (YPO2680)
   enzyme: PTS system N,N'-diacetylchitobiose-specific transporter subunit IIB, encoded by celA (YPO2678)
   enzyme: PTS system glucose-specific transporter subunits IIBC, encoded by ptsG (YPO1608)
   enzyme: PTS system trehalose(maltose)-specific transporter subunits IIBC, encoded by treB (YPO3697)
   enzyme: PTS system transporter subunit IIA-like nitrogen-regulatory protein PtsN, encoded by ptsN (YPO3585)
   enzyme: PTS system mannose-specific transporter subunit IIAB, encoded by gptB (YPO1758)
   enzyme: PTS system glucose-specific transporter subunit, encoded by crr (YPO2995)
   enzyme: PTS system fructose-specific transporter subunits IIBC, encoded by fruA (YPO1300)
   enzyme: PTS system mannitol-specific transporter subunit IIABC, encoded by mtlA (YPO4068)
- a [PTS enzyme I]-Nπ-phospho-L-histidine [in] + N-acetyl-α-D-glucosamine [out] => N-acetyl-α-D-glucosamine 6-phosphate [in] + a [PTS enzyme I]-L-histidine [in] (EC 2.7.1.69; RXN-15184)
   enzyme: PTS system N,N'-diacetylchitobiose-specific transporter subunit IIA, encoded by celC (YPO2680)
   enzyme: PTS system N-acetylglucosamine-specific transporter subunit IIABC, encoded by nagE (YPO2628)
   enzyme: PTS system transporter subunit IIA-like nitrogen-regulatory protein PtsN, encoded by ptsN (YPO3585)
   enzyme: PTS system fructose-specific transporter subunits IIBC, encoded by fruA (YPO1300)
   enzyme: PTS system mannose-specific transporter subunit IIAB, encoded by gptB (YPO1758)
   enzyme: PTS system mannitol-specific transporter subunit IIABC, encoded by mtlA (YPO4068)
   enzyme: PTS system glucose-specific transporter subunit, encoded by crr (YPO2995)
   enzyme: PTS system trehalose(maltose)-specific transporter subunits IIBC, encoded by treB (YPO3697)
   enzyme: PTS system fructose-family transporter subunit IIC, encoded by YPO0404
   enzyme: PTS system N,N'-diacetylchitobiose-specific transporter subunit IIB, encoded by celA (YPO2678)
   enzyme: PTS system fructose-family transporter subunit IIB, encoded by YPO0402
   enzyme: bifunctional PTS system fructose-specific transporter subunit IIA/HPr protein, encoded by fruB (YPO1298)
   enzyme: PTS system glucose-specific transporter subunits IIBC, encoded by ptsG (YPO1608)
- a [PTS enzyme I]-Nπ-phospho-L-histidine [in] + D-sorbitol [out] <=> D-sorbitol 6-phosphate [in] + a [PTS enzyme I]-L-histidine [in] (EC 2.7.1.69; TRANS-RXN-169)
   enzyme: PTS system N,N'-diacetylchitobiose-specific transporter subunit IIB, encoded by celA (YPO2678)
   enzyme: PTS system trehalose(maltose)-specific transporter subunits IIBC, encoded by treB (YPO3697)
   enzyme: PTS system fructose-family transporter subunit IIC, encoded by YPO0404
   enzyme: PTS system N-acetylglucosamine-specific transporter subunit IIABC, encoded by nagE (YPO2628)
   enzyme: bifunctional PTS system fructose-specific transporter subunit IIA/HPr protein, encoded by fruB (YPO1298)
   enzyme: PTS system mannitol-specific transporter subunit IIABC, encoded by mtlA (YPO4068)
   enzyme: PTS system N,N'-diacetylchitobiose-specific transporter subunit IIA, encoded by celC (YPO2680)
   enzyme: PTS system fructose-family transporter subunit IIB, encoded by YPO0402
   enzyme: PTS system fructose-specific transporter subunits IIBC, encoded by fruA (YPO1300)
   enzyme: PTS system mannose-specific transporter subunit IIAB, encoded by gptB (YPO1758)
   enzyme: PTS system glucose-specific transporter subunits IIBC, encoded by ptsG (YPO1608)
   enzyme: PTS system transporter subunit IIA-like nitrogen-regulatory protein PtsN, encoded by ptsN (YPO3585)
   enzyme: PTS system glucose-specific transporter subunit, encoded by crr (YPO2995)
- K+ [out] + H2O [in] + ATP [in] => K+ [in] + phosphate [in] + ADP [in] + H+ [in] (EC 3.6.3.12; TRANS-RXN-2)
   enzyme: potassium-transporting ATPase subunit A, encoded by kdpA (YPO2692)
   enzyme: potassium-transporting ATPase subunit C, encoded by kdpC (YPO2690)
   enzyme: potassium-transporting ATPase subunit B, encoded by kdpB (YPO2691)
- a [PTS enzyme I]-Nπ-phospho-L-histidine [in] + α-D-fructopyranose [out] => α-D-fructopyranose 1-phosphate [in] + a [PTS enzyme I]-L-histidine [in] (EC 2.7.1.69; RXN-15156)
   enzyme: PTS system mannose-specific transporter subunit IIAB, encoded by gptB (YPO1758)
   enzyme: PTS system fructose-specific transporter subunits IIBC, encoded by fruA (YPO1300)
   enzyme: PTS system trehalose(maltose)-specific transporter subunits IIBC, encoded by treB (YPO3697)
   enzyme: PTS system N,N'-diacetylchitobiose-specific transporter subunit IIA, encoded by celC (YPO2680)
   enzyme: PTS system fructose-family transporter subunit IIC, encoded by YPO0404
   enzyme: PTS system N-acetylglucosamine-specific transporter subunit IIABC, encoded by nagE (YPO2628)
   enzyme: PTS system glucose-specific transporter subunits IIBC, encoded by ptsG (YPO1608)
   enzyme: PTS system N,N'-diacetylchitobiose-specific transporter subunit IIB, encoded by celA (YPO2678)
   enzyme: PTS system transporter subunit IIA-like nitrogen-regulatory protein PtsN, encoded by ptsN (YPO3585)
   enzyme: PTS system mannitol-specific transporter subunit IIABC, encoded by mtlA (YPO4068)
   enzyme: bifunctional PTS system fructose-specific transporter subunit IIA/HPr protein, encoded by fruB (YPO1298)
   enzyme: PTS system glucose-specific transporter subunit, encoded by crr (YPO2995)
   enzyme: PTS system fructose-family transporter subunit IIB, encoded by YPO0402
- a [PTS enzyme I]-Nπ-phospho-L-histidine [in] + N-acetyl-D-glucosamine [out] => N-acetyl-D-glucosamine 6-phosphate [in] + a [PTS enzyme I]-L-histidine [in] (EC 2.7.1.69; RXN-12634)
   enzyme: PTS system trehalose(maltose)-specific transporter subunits IIBC, encoded by treB (YPO3697)
   enzyme: PTS system fructose-family transporter subunit IIC, encoded by YPO0404
   enzyme: PTS system glucose-specific transporter subunit, encoded by crr (YPO2995)
   enzyme: PTS system mannitol-specific transporter subunit IIABC, encoded by mtlA (YPO4068)
   enzyme: PTS system fructose-family transporter subunit IIB, encoded by YPO0402
   enzyme: PTS system N,N'-diacetylchitobiose-specific transporter subunit IIA, encoded by celC (YPO2680)
   enzyme: PTS system N,N'-diacetylchitobiose-specific transporter subunit IIB, encoded by celA (YPO2678)
   enzyme: PTS system glucose-specific transporter subunits IIBC, encoded by ptsG (YPO1608)
   enzyme: PTS system transporter subunit IIA-like nitrogen-regulatory protein PtsN, encoded by ptsN (YPO3585)
   enzyme: PTS system N-acetylglucosamine-specific transporter subunit IIABC, encoded by nagE (YPO2628)
   enzyme: bifunctional PTS system fructose-specific transporter subunit IIA/HPr protein, encoded by fruB (YPO1298)
   enzyme: PTS system mannose-specific transporter subunit IIAB, encoded by gptB (YPO1758)
   enzyme: PTS system fructose-specific transporter subunits IIBC, encoded by fruA (YPO1300)
- a [PTS enzyme I]-Nπ-phospho-L-histidine [in] + β-D-fructopyranose [out] => β-D-fructopyranose 1-phosphate [in] + a [PTS enzyme I]-L-histidine [in] (EC 2.7.1.69; RXN-15157)
   enzyme: PTS system N,N'-diacetylchitobiose-specific transporter subunit IIA, encoded by celC (YPO2680)
   enzyme: bifunctional PTS system fructose-specific transporter subunit IIA/HPr protein, encoded by fruB (YPO1298)
   enzyme: PTS system mannose-specific transporter subunit IIAB, encoded by gptB (YPO1758)
   enzyme: PTS system fructose-specific transporter subunits IIBC, encoded by fruA (YPO1300)
   enzyme: PTS system mannitol-specific transporter subunit IIABC, encoded by mtlA (YPO4068)
   enzyme: PTS system trehalose(maltose)-specific transporter subunits IIBC, encoded by treB (YPO3697)
   enzyme: PTS system N,N'-diacetylchitobiose-specific transporter subunit IIB, encoded by celA (YPO2678)
   enzyme: PTS system fructose-family transporter subunit IIC, encoded by YPO0404
   enzyme: PTS system N-acetylglucosamine-specific transporter subunit IIABC, encoded by nagE (YPO2628)
   enzyme: PTS system glucose-specific transporter subunits IIBC, encoded by ptsG (YPO1608)
   enzyme: PTS system glucose-specific transporter subunit, encoded by crr (YPO2995)
   enzyme: PTS system transporter subunit IIA-like nitrogen-regulatory protein PtsN, encoded by ptsN (YPO3585)
   enzyme: PTS system fructose-family transporter subunit IIB, encoded by YPO0402
- N-acetyl-D-muramate [out] + a [PTS enzyme I]-Nπ-phospho-L-histidine [in] => N-acetyl-β-muramate 6-phosphate [in] + a [PTS enzyme I]-L-histidine [in] (EC 2.7.1.69; RXN0-17)
   enzyme: PTS system N,N'-diacetylchitobiose-specific transporter subunit IIA, encoded by celC (YPO2680)
   enzyme: PTS system fructose-specific transporter subunits IIBC, encoded by fruA (YPO1300)
   enzyme: PTS system mannose-specific transporter subunit IIAB, encoded by gptB (YPO1758)
   enzyme: PTS system N,N'-diacetylchitobiose-specific transporter subunit IIB, encoded by celA (YPO2678)
   enzyme: PTS system trehalose(maltose)-specific transporter subunits IIBC, encoded by treB (YPO3697)
   enzyme: PTS system mannitol-specific transporter subunit IIABC, encoded by mtlA (YPO4068)
   enzyme: PTS system fructose-family transporter subunit IIC, encoded by YPO0404
   enzyme: PTS system N-acetylglucosamine-specific transporter subunit IIABC, encoded by nagE (YPO2628)
   enzyme: PTS system glucose-specific transporter subunit, encoded by crr (YPO2995)
   enzyme: PTS system glucose-specific transporter subunits IIBC, encoded by ptsG (YPO1608)
   enzyme: PTS system transporter subunit IIA-like nitrogen-regulatory protein PtsN, encoded by ptsN (YPO3585)
   enzyme: PTS system fructose-family transporter subunit IIB, encoded by YPO0402
   enzyme: bifunctional PTS system fructose-specific transporter subunit IIA/HPr protein, encoded by fruB (YPO1298)
- a [PTS enzyme I]-Nπ-phospho-L-histidine [in] + D-glucosamine [out] => D-glucosamine 6-phosphate [in] + a [PTS enzyme I]-L-histidine [in] (EC 2.7.1.69; TRANS-RXN-167A)
   enzyme: PTS system glucose-specific transporter subunit, encoded by crr (YPO2995)
   enzyme: PTS system trehalose(maltose)-specific transporter subunits IIBC, encoded by treB (YPO3697)
   enzyme: PTS system N,N'-diacetylchitobiose-specific transporter subunit IIB, encoded by celA (YPO2678)
   enzyme: PTS system fructose-family transporter subunit IIC, encoded by YPO0404
   enzyme: PTS system N-acetylglucosamine-specific transporter subunit IIABC, encoded by nagE (YPO2628)
   enzyme: PTS system mannitol-specific transporter subunit IIABC, encoded by mtlA (YPO4068)
   enzyme: PTS system fructose-family transporter subunit IIB, encoded by YPO0402
   enzyme: PTS system glucose-specific transporter subunits IIBC, encoded by ptsG (YPO1608)
   enzyme: PTS system fructose-specific transporter subunits IIBC, encoded by fruA (YPO1300)
   enzyme: PTS system mannose-specific transporter subunit IIAB, encoded by gptB (YPO1758)
   enzyme: PTS system transporter subunit IIA-like nitrogen-regulatory protein PtsN, encoded by ptsN (YPO3585)
   enzyme: bifunctional PTS system fructose-specific transporter subunit IIA/HPr protein, encoded by fruB (YPO1298)
   enzyme: PTS system N,N'-diacetylchitobiose-specific transporter subunit IIA, encoded by celC (YPO2680)
- a [PTS enzyme I]-Nπ-phospho-L-histidine [in] + D-fructopyranose [out] => D-fructopyranose 1-phosphate [in] + a [PTS enzyme I]-L-histidine [in] (EC 2.7.1.69; RXN-15155)
   enzyme: PTS system fructose-family transporter subunit IIB, encoded by YPO0402
   enzyme: PTS system glucose-specific transporter subunit, encoded by crr (YPO2995)
   enzyme: PTS system N,N'-diacetylchitobiose-specific transporter subunit IIB, encoded by celA (YPO2678)
   enzyme: PTS system N,N'-diacetylchitobiose-specific transporter subunit IIA, encoded by celC (YPO2680)
   enzyme: bifunctional PTS system fructose-specific transporter subunit IIA/HPr protein, encoded by fruB (YPO1298)
   enzyme: PTS system mannitol-specific transporter subunit IIABC, encoded by mtlA (YPO4068)
   enzyme: PTS system trehalose(maltose)-specific transporter subunits IIBC, encoded by treB (YPO3697)
   enzyme: PTS system mannose-specific transporter subunit IIAB, encoded by gptB (YPO1758)
   enzyme: PTS system fructose-specific transporter subunits IIBC, encoded by fruA (YPO1300)
   enzyme: PTS system glucose-specific transporter subunits IIBC, encoded by ptsG (YPO1608)
   enzyme: PTS system fructose-family transporter subunit IIC, encoded by YPO0404
   enzyme: PTS system N-acetylglucosamine-specific transporter subunit IIABC, encoded by nagE (YPO2628)
   enzyme: PTS system transporter subunit IIA-like nitrogen-regulatory protein PtsN, encoded by ptsN (YPO3585)
- a [PTS enzyme I]-Nπ-phospho-L-histidine [in] + chitobiose [out] => chitobiose 6'-phosphate [in] + a [PTS enzyme I]-L-histidine [in] (EC 2.7.1.69; RXN-15096)
   enzyme: PTS system N,N'-diacetylchitobiose-specific transporter subunit IIB, encoded by celA (YPO2678)
   enzyme: PTS system fructose-family transporter subunit IIC, encoded by YPO0404
   enzyme: PTS system N,N'-diacetylchitobiose-specific transporter subunit IIA, encoded by celC (YPO2680)
   enzyme: PTS system N-acetylglucosamine-specific transporter subunit IIABC, encoded by nagE (YPO2628)
   enzyme: PTS system glucose-specific transporter subunits IIBC, encoded by ptsG (YPO1608)
   enzyme: PTS system fructose-specific transporter subunits IIBC, encoded by fruA (YPO1300)
   enzyme: PTS system transporter subunit IIA-like nitrogen-regulatory protein PtsN, encoded by ptsN (YPO3585)
   enzyme: PTS system mannose-specific transporter subunit IIAB, encoded by gptB (YPO1758)
   enzyme: PTS system fructose-family transporter subunit IIB, encoded by YPO0402
   enzyme: PTS system trehalose(maltose)-specific transporter subunits IIBC, encoded by treB (YPO3697)
   enzyme: bifunctional PTS system fructose-specific transporter subunit IIA/HPr protein, encoded by fruB (YPO1298)
   enzyme: PTS system mannitol-specific transporter subunit IIABC, encoded by mtlA (YPO4068)
   enzyme: PTS system glucose-specific transporter subunit, encoded by crr (YPO2995)
- ATP [in] + H2O [in] + K+ [out] <=> ADP [in] + phosphate [in] + K+ [in] + H+ [in] (EC 3.6.3.12; 3.6.3.12-RXN)
   enzyme: potassium-transporting ATPase subunit A, encoded by kdpA (YPO2692)
   enzyme: potassium-transporting ATPase subunit C, encoded by kdpC (YPO2690)
   enzyme: potassium-transporting ATPase subunit B, encoded by kdpB (YPO2691)
- a monosaccharide [out] + H2O [in] + ATP [in] <=> a monosaccharide [in] + phosphate [in] + ADP [in] (EC 3.6.3.17; 3.6.3.17-RXN)
   enzyme: L-arabinose transporter ATP-binding protein, encoded by araG (YPO2256)
   enzyme: L-arabinose transporter permease, encoded by araH (YPO2257)
